A KEGG organism pathway
Organism: Oceanobacillus kimchii (Prokaryotes > Bacteria > Bacilli > Oceanobacillus)
The steps and any description are KEGG's general ones. This genome's genes are matched to them by orthology.
Only part of this genome's gene assignments is listed here.

Genes:
  cysE (ACN6MR_18835): serine O-acetyltransferase [K00640; EC 2.3.1.30]

This pathway is Exopolysaccharide biosynthesis - Oceanobacillus kimchii.
KEGG pathway okm00543
Class: Metabolism > Glycan biosynthesis and metabolism
